L-lysine degradation via saccharopine pathway in Thermosporothrix hazakensis

Class: Amino-acid degradation. Proteins placed by automatic annotation (unreviewed entries).

Sub-pathway: glutaryl-CoA from L-lysine
Step 6 of 6: dihydrolipoyllysine-residue succinyltransferase (EC 2.3.1.61). Genes: EI42_02073 (A0A326U9E2)
  N(6)-[(R)-dihydrolipoyl]-L-lysyl-[protein] + succinyl-CoA = N(6)-[(R)-S(8)-succinyldihydrolipoyl]-L-lysyl-[protein] + CoA [RHEA:15213]
